phospholipid desaturation

Organism: Oryza punctata
Source: OpunctataCyc enzyme list, placed on PMN pathways by enzyme name (computationally predicted pathway/genome database)

Identifier: PWY-762
Synonyms: fatty acid desaturation; polyunsaturated phospholipid biosynthesis
Pathway class: Phospholipid Biosynthesis
Evidence in the reference record: experimental
References: PMID 10677432

Summary (from the reference record of this pathway):
Fatty acids constitute a major component of plant membranes in the form of glycerolipids, mainly phosphoglycerolipids and glycosylglycerolipids. The majority of them have C16 or C18 carbon chains and are attached to the sn-1 and sn-2 positions of the glycerol backbone. In Arabidopsis, the major fatty acids are C16:0, C16:1, C16:2, C16:3, C18:1, C18:2, and C18:3. Unsaturated fatty acids are significant to membrane functions such as photosynthesis and cold tolerance. C16:3 and C18:3 together make up more than 90% of the fatty acid content of monogalactosyldiacylglycerol (MGDG), a major glycosylglycerolipid of leaf chloroplast membranes. C18:1 is desaturated from C18:0 in the form of stearoyl-ACP (oleate biosynthesis I (plants)) and is subsequently incorporated into glycerolipids. The rest of the unsaturated fatty acids, C16:1, C16:2, C16:3, C18:2 and C18:3, on the other hand, are desaturated from C16:0 or C18:1 after C16:0 and C18:1 are incorporated into glycerolipids. These latter desaturation processes are catalyzed by membrane-bound fatty acid desaturases, and occur in chloroplasts and ER. Fatty acid desaturation is best studied in Arabidopsis using desaturase mutants. The desaturation of phosphatidylglycerol occurs in the chloroplast, and the desaturation of phosphatidylcholine occurs in the ER. Note that desaturation occurs on both sn-1 and sn-2 acyl chains, and that the order of the desaturation steps on one chain versus the other is not known. Here, all the possible steps are presented.

Reactions in order:
1. 1-oleoyl-2-oleoyl-phosphatidylcholine + dioxygen + 2 ferrocytochrome b5 + 2 H+ => 1-linoleoyl-2-oleoyl-phosphatidylcholine + 2 H2O + 2 ferricytochrome b5 (EC 1.14.19.22; RXN-8320)
   no enzyme is linked to this step in the database
2. 1-linoleoyl-2-oleoyl-phosphatidylcholine + dioxygen + 2 ferrocytochrome b5 + 2 H+ => 1-α-linolenoyl-2-oleoyl-phosphatidylcholine + 2 H2O + 2 ferricytochrome b5 (EC 1.14.19.25; RXN-8321)
   no enzyme is linked to this step in the database
3. 1-α-linolenoyl-2-oleoyl-phosphatidylcholine + dioxygen + 2 ferrocytochrome b5 + 2 H+ => 1-α-linolenoyl-2-linoleoyl-phosphatidylcholine + 2 H2O + 2 ferricytochrome b5 (EC 1.14.19.22; RXN-8330)
   no enzyme is linked to this step in the database
4. 1-oleoyl-2-oleoyl-phosphatidylcholine + dioxygen + 2 ferrocytochrome b5 + 2 H+ => 1-oleoyl-2-linoleoyl-phosphatidylcholine + 2 H2O + 2 ferricytochrome b5 (EC 1.14.19.22; RXN-8327)
   no enzyme is linked to this step in the database
5. 1-oleoyl-2-linoleoyl-phosphatidylcholine + dioxygen + 2 ferrocytochrome b5 + 2 H+ => 1-linoleoyl-2-linoleoyl-phosphatidylcholine + 2 H2O + 2 ferricytochrome b5 (EC 1.14.19.22; RXN-8322)
   no enzyme is linked to this step in the database
6. 1-linoleoyl-2-linoleoyl-phosphatidylcholine + dioxygen + 2 ferrocytochrome b5 + 2 H+ => 1-α-linolenoyl-2-linoleoyl-phosphatidylcholine + 2 H2O + 2 ferricytochrome b5 (EC 1.14.19.25; RXN-8323)
   no enzyme is linked to this step in the database
7. 1-α-linolenoyl-2-linoleoyl-phosphatidylcholine + dioxygen + 2 ferrocytochrome b5 + 2 H+ => 1-α-linolenoyl-2-α-linolenoyl-phosphatidylcholine + 2 H2O + 2 ferricytochrome b5 (EC 1.14.19.25; RXN-8331)
   no enzyme is linked to this step in the database
   follows step 3
8. 1-oleoyl-2-linoleoyl-phosphatidylcholine + dioxygen + 2 ferrocytochrome b5 + 2 H+ => 1-oleoyl-2-α-linolenoyl-phosphatidylcholine + 2 H2O + 2 ferricytochrome b5 (EC 1.14.19.25; RXN-8326)
   no enzyme is linked to this step in the database
   follows step 4
9. 1-oleoyl-2-α-linolenoyl-phosphatidylcholine + dioxygen + 2 ferrocytochrome b5 + 2 H+ => 1-linoleoyl-2-α-linolenoyl-phosphatidylcholine + 2 H2O + 2 ferricytochrome b5 (EC 1.14.19.22; RXN-8324)
   no enzyme is linked to this step in the database
10. 1-linoleoyl-2-oleoyl-phosphatidylcholine + dioxygen + 2 ferrocytochrome b5 + 2 H+ => 1-linoleoyl-2-linoleoyl-phosphatidylcholine + 2 H2O + 2 ferricytochrome b5 (EC 1.14.19.22; RXN-8328)
   no enzyme is linked to this step in the database
   follows step 1
11. 1-linoleoyl-2-linoleoyl-phosphatidylcholine + dioxygen + 2 ferrocytochrome b5 + 2 H+ => 1-linoleoyl-2-α-linolenoyl-phosphatidylcholine + 2 H2O + 2 ferricytochrome b5 (EC 1.14.19.25; RXN-8329)
   no enzyme is linked to this step in the database
   follows step 5
12. 1-linoleoyl-2-α-linolenoyl-phosphatidylcholine + dioxygen + 2 ferrocytochrome b5 + 2 H+ => 1-α-linolenoyl-2-α-linolenoyl-phosphatidylcholine + 2 H2O + 2 ferricytochrome b5 (EC 1.14.19.25; RXN-8325)
   no enzyme is linked to this step in the database
   follows step 9
13. 1-oleoyl-2-palmitoyl-phosphatidylglycerol + dioxygen + 2 reduced ferredoxin [iron-sulfur] cluster + 2 H+ => 1-linoleoyl-2-palmitoyl-phosphatidylglycerol + 2 H2O + 2 oxidized ferredoxin [iron-sulfur] cluster (EC 1.14.19.23; RXN-8316)
   enzyme: 1-18:1-2-16:0-phosphatidylglycerol desaturase, encoded by OPUNC08G04900
14. 1-linoleoyl-2-palmitoyl-phosphatidylglycerol + dioxygen + 2 reduced ferredoxin [iron-sulfur] cluster + 2 H+ => 1-α-linolenoyl-2-palmitoyl-phosphatidylglycerol + 2 H2O + 2 oxidized ferredoxin [iron-sulfur] cluster (EC 1.14.19.35; RXN-8317)
   enzyme: 1-18:2-2-16:0-phosphatidylglycerol desaturase, encoded by OPUNC08G04900
15. 1-α-linolenoyl-2-palmitoyl-phosphatidylglycerol + dioxygen + 2 reduced ferredoxin [iron-sulfur] cluster + 2 H+ => 1-α-linolenoyl-2-(3E)-hexadecenoyl-phosphatidylglycerol + 2 H2O + 2 oxidized ferredoxin [iron-sulfur] cluster (EC 1.14.19.43; RXN-8319)
   enzyme: 1-18:3-2-16:0-phosphatidylglycerol desaturase, encoded by OPUNC08G04900
16. 1-oleoyl-2-palmitoyl-phosphatidylglycerol + dioxygen + 2 reduced ferredoxin [iron-sulfur] cluster + 2 H+ => 1-oleoyl-2-(3E)-hexadecenoyl-phosphatidylglycerol + 2 H2O + 2 oxidized ferredoxin [iron-sulfur] cluster (EC 1.14.19.43; RXN-1725)
   enzyme: 1-18:1-2-16:0-phosphatidylglycerol desaturase, encoded by OPUNC08G04900
17. 1-oleoyl-2-(3E)-hexadecenoyl-phosphatidylglycerol + dioxygen + 2 reduced ferredoxin [iron-sulfur] cluster + 2 H+ => 1-linoleoyl-2-(3E)-hexadecenoyl-phosphatidylglycerol + 2 H2O + 2 oxidized ferredoxin [iron-sulfur] cluster (EC 1.14.19.23; RXN-1726)
   no enzyme is linked to this step in the database
18. 1-linoleoyl-2-palmitoyl-phosphatidylglycerol + dioxygen + 2 reduced ferredoxin [iron-sulfur] cluster + 2 H+ => 1-linoleoyl-2-(3E)-hexadecenoyl-phosphatidylglycerol + 2 H2O + 2 oxidized ferredoxin [iron-sulfur] cluster (EC 1.14.19.43; RXN-8318)
   enzyme: 1-18:2-2-16:0-phosphatidylglycerol desaturase, encoded by OPUNC08G04900
   follows step 13
19. 1-linoleoyl-2-(3E)-hexadecenoyl-phosphatidylglycerol + dioxygen + 2 reduced ferredoxin [iron-sulfur] cluster + 2 H+ => 1-α-linolenoyl-2-(3E)-hexadecenoyl-phosphatidylglycerol + 2 H2O + 2 oxidized ferredoxin [iron-sulfur] cluster (EC 1.14.19.35; RXN-1727)
   no enzyme is linked to this step in the database
   follows step 17
20. 1-palmitoyl-2-oleoyl-phosphatidylcholine + dioxygen + 2 ferrocytochrome b5 + 2 H+ => 1-palmitoyl-2-linoleoyl-phosphatidylcholine + 2 H2O + 2 ferricytochrome b5 (EC 1.14.19.22; RXN-8360)
   no enzyme is linked to this step in the database
21. 1-palmitoyl-2-linoleoyl-phosphatidylcholine + dioxygen + 2 ferrocytochrome b5 + 2 H+ => 1-palmitoyl-2-α-linolenoyl-phosphatidylcholine + 2 H2O + 2 ferricytochrome b5 (EC 1.14.19.25; RXN-8361)
   no enzyme is linked to this step in the database

Genes (1): OPUNC08G04900
